A KEGG organism pathway
Organism: Blattabacterium sp. BPLAN (Periplaneta americana) (Prokaryotes > Bacteria > Bacteroidota > Blattabacterium)
Genes are placed on KEGG's reference pathway by orthology. The organism may not use every step.

## Reaction sequence 1 (genes listed for only part of it)
(1) Pyruvate => (R)-2-Methylmalate. Reaction R07399. No gene is listed for this step.
(2) (R)-2-Methylmalate <=> 2-Methylmaleate. (R)-2-Methylmalate <=> 2-Methylmaleate + H2O (R03896, EC 4.2.1.35). Catalysed by 3-isopropylmalate/(R)-2-methylmalate dehydratase large subunit: leuC (BPLAN_566); 3-isopropylmalate/(R)-2-methylmalate dehydratase small subunit: leuD (BPLAN_565).
(3) 2-Methylmaleate <=> D-erythro-3-Methylmalate. 2-Methylmaleate + H2O <=> D-erythro-3-Methylmalate (R03898, EC 4.2.1.35). Catalysed by 3-isopropylmalate/(R)-2-methylmalate dehydratase large subunit: leuC; 3-isopropylmalate/(R)-2-methylmalate dehydratase small subunit: leuD.
(4) D-erythro-3-Methylmalate <=> 2-Oxobutanoate. 2-Oxobutanoate + CO2 + NADH + H+ <=> D-erythro-3-Methylmalate + NAD+ (R00994, EC 1.1.1.85). Catalysed by 3-isopropylmalate dehydrogenase: leuB (BPLAN_564).

## Further reactions
Pyruvate => (S)-2-Acetolactate. (S)-2-Acetolactate + CO2 <=> 2 Pyruvate (R00226, EC 2.2.1.6). Catalysed by acetolactate synthase I/II/III large subunit: ilvB (BPLAN_084); acetolactate synthase I/III small subunit: ilvH (BPLAN_085).
Itaconate <=> Itaconyl-CoA. ATP + Itaconate + CoA <=> ADP + Orthophosphate + Itaconyl-CoA (R02404, EC 6.2.1.5). Catalysed by succinyl-CoA synthetase alpha subunit: sucD (BPLAN_594); succinyl-CoA synthetase beta subunit: sucC (BPLAN_049).

The pathway described above: C5-Branched dibasic acid metabolism - Blattabacterium sp. BPLAN (Periplaneta americana)
KEGG pathway bpi00660
Class: Metabolism > Carbohydrate metabolism
